A KEGG organism pathway
Organism: Acetoanaerobium noterae (Prokaryotes > Bacteria > Clostridia > Acetoanaerobium)
Projected from a reference pathway through KEGG orthologs, so not all of it need apply to this organism.
Only part of this genome's gene assignments is listed here.

Reactions
D-Alanine => D-Alanyl-D-alanine. ATP + 2 D-Alanine <=> ADP + Orthophosphate + D-Alanyl-D-alanine (R01150, EC 6.3.2.4). Catalysed by D-alanine-D-alanine ligase: ddlA (ANDSL2_09320).
D-Glutamine => D-Glutamate. D-Glutamine + H2O <=> D-Glutamate + Ammonia (R01579, EC 3.5.1.2). Catalysed by glutaminase: glsA2 (ANDSL2_17980).
L-Glutamate <=> D-Glutamate (R00260, EC 5.1.1.3). Catalysed by glutamate racemase: yrpC (ANDSL2_23600).
D-Serine <=> Pyruvate. D-Serine <=> Pyruvate + Ammonia (R00221, EC 4.3.1.18). Catalysed by D-serine dehydratase: dsdA (ANDSL2_05020).
L-Ornithine <=> D-Ornithine (R00672, EC 5.1.1.12). Catalysed by ornithine racemase: orr_1 (ANDSL2_00520), orr_2 (ANDSL2_12580).
D-Cysteine => Pyruvate. D-Cysteine + H2O <=> Hydrogen sulfide + Ammonia + Pyruvate (R01874, EC 4.4.1.15). Catalysed by D-cysteine desulfhydrase: cuyA (ANDSL2_19470).
LL-2,6-Diaminoheptanedioate <=> meso-2,6-Diaminoheptanedioate (R02735, EC 5.1.1.7). Catalysed by diaminopimelate epimerase: dapF (ANDSL2_18370).

The pathway described above: D-Amino acid metabolism - Acetoanaerobium noterae
KEGG pathway anot00470
Class: Metabolism > Metabolism of other amino acids
